N-acetylmuramate degradation in [Pasteurella] mairii

Class: Amino-sugar metabolism. Proteins placed by automatic annotation (unreviewed entries).

Member: N-acetylmuramic acid 6-phosphate etherase (EC 4.2.1.126). Genes: murQ (NCTC10699_01472, A0A379B5R2)
  N-acetyl-D-muramate 6-phosphate + H2O = N-acetyl-D-glucosamine 6-phosphate + (R)-lactate [RHEA:26410]
